L-methionine biosynthesis via de novo pathway in Enterococcus hermanniensis

Class: Amino-acid biosynthesis. Proteins placed by automatic annotation (unreviewed entries).

Sub-pathway: L-homoserine from L-aspartate
Step 1 of 3: aspartate kinase (EC 2.7.2.4). Genes: RV04_GL001565 (A0A1L8TNA7)
  L-aspartate + ATP = 4-phospho-L-aspartate + ADP [RHEA:23776]
Step 2 of 3: aspartate-semialdehyde dehydrogenase (EC 1.2.1.11). Genes: asd (RV04_GL001838, A0A1L8TMJ8)
  L-aspartate 4-semialdehyde + phosphate + NADP(+) = 4-phospho-L-aspartate + NADPH + H(+) [RHEA:24284]
Step 3 of 3: homoserine dehydrogenase (EC 1.1.1.3). Genes: RV04_GL001660 (A0A1L8TP99)
  L-homoserine + NADP(+) = L-aspartate 4-semialdehyde + NADPH + H(+) [RHEA:15761]
